# Cationic antimicrobial peptide (CAMP) resistance - Phenylobacterium sp. NIBR 498073
KEGG pathway phey01503
Organism: Phenylobacterium sp. NIBR 498073 (Prokaryotes > Bacteria > Alphaproteobacteria > Phenylobacterium)
Derived from the reference map by orthology, which does not show that the pathway is active here.
Only part of this genome's gene assignments is listed here.
Class: Human Diseases > Drug resistance: antimicrobial

Interactions and regulation (reference wiring, genes placed by orthology)
- Key: -> activation, -| inhibition, => induced expression, =| repressed expression, --- binding, -+- dissociation, ..> indirect effect, -/- lost interaction, ... state change.
- lpxA -> KDO2-lipid A

Genes
- lpxA (O4N75_12200): UDP-N-acetylglucosamine acyltransferase [K00677; EC 2.3.1.129]
- lpxA (O4N75_13070): UDP-N-acetylglucosamine acyltransferase [K00677; EC 2.3.1.129]
- O4N75_04290: efflux RND transporter periplasmic adaptor subunit [K03585]
- O4N75_07185: peptidylprolyl isomerase [K03767; EC 5.2.1.8]
- mprF (O4N75_06025): phosphatidylglycerol lysyltransferase [K14205; EC 2.3.2.3]
